One subsystem of AGORA2 Bacteroides xylanisolvens ERR1022297, a genome-scale metabolic model of Bacteroides xylanisolvens ERR1022297, version 2.01: 10 reactions and 11 genes.

- dCMP + H2O + H+ <=> dUMP + Ammonium in the cytosol. DCMP Deaminase (EC 3.5.4.12), encoded by ERR1022297.contigs.RAST.CDS.7206. Rhea 22927; KEGG R01663; MetaNetX MNXR97185.
- dUMP + H2O => Deoxyuridine + phosphate in the cytosol. 5-Nucleotidase (dUMP) (EC 3.1.3.5, 3.1.3.89), encoded by (ERR1022297.contigs.RAST.CDS.5227 or ERR1022297.contigs.RAST.CDS.1050 or ERR1022297.contigs.RAST.CDS.5228) or (ERR1022297.contigs.RAST.CDS.3480 or ERR1022297.contigs.RAST.CDS.4361). Rhea 29358; KEGG R02102; MetaNetX MNXR102028.
- dUTP + H2O => dUMP + H+ + Diphosphate in the cytosol. DUTP Diphosphatase (EC 3.6.1.-, 3.6.1.23, 3.6.1.9), encoded by ERR1022297.contigs.RAST.CDS.6490 or ERR1022297.contigs.RAST.CDS.4808. Rhea 10251; KEGG R02100; MetaNetX MNXR97822.
- H2O + UMP => phosphate + Uridine in the cytosol. 5-Nucleotidase (UMP) (EC 3.1.3.5), encoded by ERR1022297.contigs.RAST.CDS.5228 or ERR1022297.contigs.RAST.CDS.5227 or ERR1022297.contigs.RAST.CDS.1050. Rhea 29362; KEGG R00963; MetaNetX MNXR102032.
- phosphate + Uridine <=> alpha-D-Ribose 1-phosphate + uracil in the cytosol. Pyrimidine-Nucleoside Phosphorylase (Uracil) (EC 2.4.2.2, 2.4.2.3), encoded by ERR1022297.contigs.RAST.CDS.561 or ERR1022297.contigs.RAST.CDS.5. Rhea 24391; KEGG R01876; MetaNetX MNXR103377.
- dCMP + H2O => Deoxycytidine + phosphate in the cytosol. 5-Nucleotidase (dCMP) (EC 3.1.3.5, 3.1.3.89), encoded by ERR1022297.contigs.RAST.CDS.5228 or ERR1022297.contigs.RAST.CDS.1050 or ERR1022297.contigs.RAST.CDS.5227. Rhea 29366; KEGG R01664; MetaNetX MNXR102033.
- Deoxycytidine + H2O + H+ => Deoxyuridine + Ammonium in the cytosol. Deoxycytidine Deaminase (EC 3.5.4.5), encoded by ERR1022297.contigs.RAST.CDS.4153. Rhea 13436; KEGG R02485; MetaNetX MNXR97207.
- CMP + H2O => Cytidine + phosphate in the cytosol. 5-Nucleotidase (CMP) (EC 3.1.3.5, 3.1.3.91), encoded by ERR1022297.contigs.RAST.CDS.5228 or ERR1022297.contigs.RAST.CDS.5227 or ERR1022297.contigs.RAST.CDS.1050. Rhea 29370; KEGG R00511; MetaNetX MNXR102034.
- Cytidine + H2O + H+ => Ammonium + Uridine in the cytosol. Cytidine Deaminase (EC 3.5.4.5), encoded by ERR1022297.contigs.RAST.CDS.4153. Rhea 16072; KEGG R01878; MetaNetX MNXR97039.
- dTMP + H2O => phosphate + Thymidine in the cytosol. 5-Nucleotidase (dTMP) (EC 3.1.3.35, 3.1.3.5, 3.1.3.89), encoded by ERR1022297.contigs.RAST.CDS.5228 or ERR1022297.contigs.RAST.CDS.1050 or ERR1022297.contigs.RAST.CDS.5227. Rhea 11083; KEGG R01569; MetaNetX MNXR102035.

Genes: ERR1022297.contigs.RAST.CDS.4153, ERR1022297.contigs.RAST.CDS.7206, ERR1022297.contigs.RAST.CDS.6490, ERR1022297.contigs.RAST.CDS.4808, ERR1022297.contigs.RAST.CDS.5227, ERR1022297.contigs.RAST.CDS.1050, ERR1022297.contigs.RAST.CDS.5228, ERR1022297.contigs.RAST.CDS.3480, ERR1022297.contigs.RAST.CDS.4361, ERR1022297.contigs.RAST.CDS.561, ERR1022297.contigs.RAST.CDS.5

Subsystem: Pyrimidine catabolism